EMBL GEMs Thermoanaerobacter uzonensis DSM 18761: Transport, Outer Membrane Porin
Organism: Thermoanaerobacter uzonensis DSM 18761
50 reactions and 1 gene.
The model file names no subsystems; reactions are grouped by the subsystem or pathway that their identifiers have in BiGG, VMH, KEGG or MetaCyc, so a group may be only a fragment of its pathway.

1. LalaDgluMdapDala (pentapeptide) transport via diffusion (extracellular to periplasm) (4PEPTtex)
   L-alanine-D-glutamate-meso-2,6-diaminoheptanedioate-D-alanine [extracellular space] ⇌ L-alanine-D-glutamate-meso-2,6-diaminoheptanedioate-D-alanine [periplasm]

2. N-Acetyl-D-glucosamine transport via diffusion (extracellular to periplasm) (ACGAtex)
   N-Acetyl-D-glucosamine [extracellular space] ⇌ N-Acetyl-D-glucosamine [periplasm]

3. Acetate transport via diffusion (extracellular to periplasm) (ACtex)
   Acetate [extracellular space] ⇌ Acetate [periplasm]
   Genes: WP_072967199.1

4. Adenine transport via diffusion (extracellular to periplasm) (ADEtex)
   Adenine [extracellular space] ⇌ Adenine [periplasm]

5. GlcNAc-anhMurNAc transport via diffusion (extracellular to periplasm) (ANHGMtex)
   N-Acetyl-D-glucosamine(anhydrous)N-Acetylmuramic acid [extracellular space] ⇌ N-Acetyl-D-glucosamine(anhydrous)N-Acetylmuramic acid [periplasm]

6. L-arginine transport via diffusion (extracellular to periplasm) (ARGtex)
   L-Arginine [extracellular space] ⇌ L-Arginine [periplasm]

7. L-ascorbate transport via diffusion (extracellular to periplasm) (ASCBtex)
   L-Ascorbate [extracellular space] ⇌ L-Ascorbate [periplasm]

8. Arsenite transport via diffusion (extracellular to periplasm) (ASO3tex)
   Arsenite [extracellular space] ⇌ Arsenite [periplasm]

9. Butyrate transport via diffusion (extracellular to periplasm) (BUTtex)
   Butyrate (n-C4:0) [extracellular space] ⇌ Butyrate (n-C4:0) [periplasm]
   Genes: WP_072967199.1

10. Calcium (Ca+2) transport via diffusion (extracellular to periplasm) (CA2tex), EC 3.6.3.8
   Calcium [extracellular space] ⇌ Calcium [periplasm]
   Genes: WP_072967199.1

11. Cadmium (Cd+2) transport via diffusion (extracellular to periplasm) (CD2tex)
   Cadmium [extracellular space] ⇌ Cadmium [periplasm]
   Genes: WP_072967199.1

12. Chloride (Cl-1) transport via diffusion (extracellular to periplasm) (CLtex)
   Chloride [extracellular space] ⇌ Chloride [periplasm]
   Genes: WP_072967199.1

13. CO2 transport via diffusion (extracellular to periplasm) (CO2tex)
   CO2 [extracellular space] ⇌ CO2 [periplasm]
   Genes: WP_072967199.1

14. Cobalt (Co+2) transport via diffusion (extracellular to periplasm) (COBALT2tex)
   Co2+ [extracellular space] ⇌ Co2+ [periplasm]
   Genes: WP_072967199.1

15. Copper (Cu+2) transport via diffusion (extracellular to periplasm) (CU2tex)
   Cu2+ [extracellular space] ⇌ Cu2+ [periplasm]
   Genes: WP_072967199.1

16. D-Alanine transport via diffusion (extracellular to periplasm) (DALAtex)
   D-Alanine [extracellular space] ⇌ D-Alanine [periplasm]

17. 2-dehydro-3-deoxy-D-gluconate transport via diffusion (extracellular to periplasm) (DDGLCNtex)
   2-Dehydro-3-deoxy-D-gluconate [extracellular space] ⇌ 2-Dehydro-3-deoxy-D-gluconate [periplasm]

18. Ethanol transport via diffusion (extracellular to periplasm) (ETOHtex)
   Ethanol [extracellular space] ⇌ Ethanol [periplasm]
   Genes: WP_072967199.1

19. Iron (II) transport via diffusion (extracellular to periplasm) (FE2tex)
   Fe2+ [extracellular space] ⇌ Fe2+ [periplasm]
   Genes: WP_072967199.1

20. Iron (III) transport via diffusion (extracellular to periplasm) (FE3tex)
   Fe3+ [extracellular space] ⇌ Fe3+ [periplasm]
   Genes: WP_072967199.1

21. Formate transport via diffusion (extracellular to periplasm) (FORtex)
   Formate [extracellular space] ⇌ Formate [periplasm]
   Genes: WP_072967199.1

22. Glucose transport via diffusion (extracellular to periplasm) (GLCtex)
   D-Glucose [extracellular space] ⇌ D-Glucose [periplasm]

23. D-glucuronat transport via diffusion (extracellular to periplasm) (GLCURtex)
   D-Glucuronate [extracellular space] ⇌ D-Glucuronate [periplasm]
   Genes: WP_072967199.1

24. Glycerol transport via diffusion (extracellular to periplasm) (GLYCtex)
   Glycerol [extracellular space] ⇌ Glycerol [periplasm]
   Genes: WP_072967199.1

25. H2O transport via diffusion (extracellular to periplasm) (H2Otex)
   H2O [extracellular space] ⇌ H2O [periplasm]
   Genes: WP_072967199.1 (can also be spontaneous)

26. Hydrogen transport via diffusion (extracellular to periplasm) (H2tex)
   H2 [extracellular space] ⇌ H2 [periplasm]
   Genes: WP_072967199.1

27. L-histidine transport via diffusion (extracellular to periplasm) (HIStex)
   L-Histidine [extracellular space] ⇌ L-Histidine [periplasm]

28. Proton transport via diffusion (extracellular to periplasm) (Htex)
   H+ [extracellular space] ⇌ H+ [periplasm]
   Genes: WP_072967199.1

29. Hypoxanthine transport via diffusion (extracellular to periplasm) (HYXNtex)
   Hypoxanthine [extracellular space] ⇌ Hypoxanthine [periplasm]
   Genes: WP_072967199.1

30. L-isoleucine transport via diffusion (extracellular to periplasm) (ILEtex)
   L-Isoleucine [extracellular space] ⇌ L-Isoleucine [periplasm]
   Genes: WP_072967199.1

31. L-leucine transport via diffusion (extracellular to periplasm) (LEUtex)
   L-Leucine [extracellular space] ⇌ L-Leucine [periplasm]
   Genes: WP_072967199.1

32. L-lysine transport via diffusion (extracellular to periplasm) (LYStex)
   L-Lysine [extracellular space] ⇌ L-Lysine [periplasm]
   Genes: WP_072967199.1

33. Methanol transport via diffusion (extracellular to periplasm) (MEOHtex)
   Methanol [extracellular space] ⇌ Methanol [periplasm]
   Genes: WP_072967199.1

34. Magnesium (Mg+2) transport via diffusion (extracellular to periplasm) (MG2tex)
   Magnesium [extracellular space] ⇌ Magnesium [periplasm]
   Genes: WP_072967199.1

35. Manganese (Mn+2) transport via diffusion (extracellular to periplasm) (MNtex)
   Mn2+ [extracellular space] ⇌ Mn2+ [periplasm]
   Genes: WP_072967199.1

36. Sodium transport via diffusion (extracellular to periplasm) (NAtex)
   Sodium [extracellular space] ⇌ Sodium [periplasm]
   Genes: WP_072967199.1

37. Ammonia transport via diffusion (extracellular to periplasm) (NH4tex)
   Ammonium [extracellular space] ⇌ Ammonium [periplasm]
   Genes: WP_072967199.1 (can also be spontaneous)

38. Nickel transport via diffusion (extracellular to periplasm) (NI2tex)
   Nickel [extracellular space] ⇌ Nickel [periplasm]
   Genes: WP_072967199.1

39. Nitrite transport via diffusion (extracellular to periplasm) (NO2tex)
   Nitrite [extracellular space] ⇌ Nitrite [periplasm]
   Genes: WP_072967199.1

40. Nitrate transport via diffusion (extracellular to periplasm) (NO3tex)
   Nitrate [extracellular space] ⇌ Nitrate [periplasm]
   Genes: WP_072967199.1

41. Phosphate transport via diffusion (extracellular to periplasm) (PItex)
   Phosphate [extracellular space] ⇌ Phosphate [periplasm]
   Genes: WP_072967199.1

42. Propionate transport via diffusion (PPAtex)
   Propionate (n-C3:0) [extracellular space] ⇌ Propionate (n-C3:0) [periplasm]
   Genes: WP_072967199.1

43. Putrescine transport via diffusion (extracellular to periplasm) (PTRCtex)
   Putrescine [extracellular space] ⇌ Putrescine [periplasm]

44. Pyruvate transport via diffusion (extracellular to periplasm) (PYRtex)
   Pyruvate [extracellular space] ⇌ Pyruvate [periplasm]
   Genes: WP_072967199.1

45. Raffinose transport transport via diffusion extracellular to periplasm (RAFFtex)
   Raffinose [extracellular space] ⇌ Raffinose [periplasm]

46. Ribose transport via diffusion (extracellular to periplasm) (RIBtex)
   D-Ribose [extracellular space] ⇌ D-Ribose [periplasm]

47. Sulfate transport via diffusion (extracellular to periplasm) (SO4tex)
   Sulfate [extracellular space] ⇌ Sulfate [periplasm]
   Genes: WP_072967199.1

48. Uracil transport via diffusion (extracellular to periplasm) (URAtex)
   Uracil [extracellular space] ⇌ Uracil [periplasm]

49. L-valine transport via diffusion (extracellular to periplasm) (VALtex)
   L-Valine [extracellular space] ⇌ L-Valine [periplasm]
   Genes: WP_072967199.1

50. Zinc (Zn+2) transport via diffusion (extracellular to periplasm) (Zn2tex)
   Zinc [extracellular space] ⇌ Zinc [periplasm]
   Genes: WP_072967199.1